A KEGG organism pathway
Organism: Drosophila arizonae (Eukaryotes > Animals > Insects > Diptera)
Derived from the reference map by orthology, which does not show that the pathway is active here.

## Reaction sequence 1
(1) C22970 => C22971. C22970 + H2O <=> C22971 + Hexadecanoic acid (R13398, EC 3.-.-.-). Catalysed by GPI inositol-deacylase: PGAP1 (108619169).
(2) C22971 => C22963. C22971 + H2O <=> C22963 + Ethanolamine phosphate (R13399, EC 3.1.-.-). Catalysed by ethanolamine phosphate phosphodiesterase: PGAP5 (108610151).
(3) C22963 => C22964. C22963 + H2O <=> C22964 + Unsaturated fatty acid (R13394, EC 3.1.1.-). Catalysed by post-GPI attachment to proteins factor 3: PGAP3 (108616238).
(4) C22964 => C22965. C22964 + Stearoyl-CoA <=> C22965 + CoA (R13396, EC 2.3.1.-). Catalysed by post-GPI attachment to proteins factor 2: 108610600, PGAP2 (108610601), 108617754.

## Reaction sequence 2
(1) 1-Phosphatidyl-D-myo-inositol => (GlcNAc)1 (Ino-P)1. UDP-N-acetyl-D-glucosamine + 1-Phosphatidyl-D-myo-inositol <=> UDP + G00143 (R05916, EC 2.4.1.198). Catalysed by phosphatidylinositol N-acetylglucosaminyltransferase subunit H: PIG-H (108621144); phosphatidylinositol N-acetylglucosaminyltransferase subunit C: PIG-C (108613573); phosphatidylinositol N-acetylglucosaminyltransferase subunit Q: PIG-Q (108617828); phosphatidylinositol N-acetylglucosaminyltransferase subunit P: PIG-P (108621454); dolichol phosphate-mannose biosynthesis regulatory protein: Dpm2 (108613669).
(2) (GlcNAc)1 (Ino-P)1 => (GlcN)1 (Ino-P)1. G00143 + H2O <=> G00144 + Acetate (R05917, EC 3.5.1.89). Catalysed by N-acetylglucosaminylphosphatidylinositol deacetylase: PIG-L (108621035).
(3) (GlcN)1 (Ino-P)1 => (GlcN)1 (Ino(acyl)-P)1. G00144 + Palmitoyl-CoA <=> G00145 + CoA (R05918, EC 2.3.-.-). Catalysed by glucosaminylphosphatidylinositol acyltransferase: PIG-Wa (108611851), PIG-Wb (108612670), 108612946.
(4) (GlcN)1 (Ino(acyl)-P)1 => (GlcN)1 (Ino(acyl)-P)1 (Man)1. Dolichyl phosphate D-mannose + G00145 <=> Dolichyl phosphate + G00146 (R05919, EC 2.4.1.-). Catalysed by GPI mannosyltransferase 1 subunit M: PIG-M (108615614); GPI mannosyltransferase 1 subunit X: PIG-X (108616914).
(5) (GlcN)1 (Ino(acyl)-P)1 (Man)1 <=> (GlcN)1 (Ino(acyl)-P)1 (Man)2. G00146 + Dolichyl phosphate D-mannose <=> G13128 + Dolichyl phosphate (R12350, EC 2.4.1.-). Catalysed by GPI mannosyltransferase 2: PIG-V (108617557).
(6) (GlcN)1 (Ino(acyl)-P)1 (Man)2 <=> (GlcN)1 (Ino(acyl)-P)1 (Man)2 (EtN)1 (P)1. G13128 + Phosphatidylethanolamine <=> G00148 + 1,2-Diacyl-sn-glycerol (R12351, EC 2.7.-.-). Catalysed by GPI ethanolamine phosphate transferase 1: 108613773, 108613778.
(7) (GlcN)1 (Ino(acyl)-P)1 (Man)2 (EtN)1 (P)1 => (GlcN)1 (Ino(acyl)-P)1 (Man)3 (EtN)1 (P)1. Dolichyl phosphate D-mannose + G00148 <=> Dolichyl phosphate + G00149 (R05922, EC 2.4.1.-). Catalysed by GPI mannosyltransferase 3: PIG-B (108614600).
(8) (GlcN)1 (Ino(acyl)-P)1 (Man)3 (EtN)1 (P)1 => (GlcN)1 (Ino(acyl)-P)1 (Man)3 (EtN)2 (P)2. Phosphatidylethanolamine + G00149 <=> 1,2-Diacyl-sn-glycerol + G13044 (R08107, EC 2.7.-.-). Catalysed by GPI ethanolamine phosphate transferase 2/3 subunit F: PIG-F (108612357); GPI ethanolamine phosphate transferase 3 subunit O: PIG-O (108615685).
(9) (GlcN)1 (Ino(acyl)-P)1 (Man)3 (EtN)2 (P)2 => (GlcN)1 (Ino(acyl)-P)1 (Man)3 (EtN)3 (P)3. Phosphatidylethanolamine + G13044 <=> 1,2-Diacyl-sn-glycerol + G13152 (R12702, EC 2.7.-.-). Catalysed by GPI ethanolamine phosphate transferase 2/3 subunit F: PIG-F; ethanolamine phosphate transferase 2 subunit G: PIG-G (108616850).

## Further reactions
- Dolichyl phosphate D-mannose + (GlcN)1 (Ino(acyl)-P)1 (Man)3 (EtN)1 (P)1 => (GlcN)1 (Ino(acyl)-P)1 (Man)4 (EtN)1 (P)1. Dolichyl phosphate D-mannose + G00149 <=> Dolichyl phosphate + G00140 (R07129, EC 2.4.1.-). Catalysed by GPI mannosyltransferase 4: PIG-Z (108617497).
- (GlcN)1 (Ino(acyl)-P)1 (Man)4 (EtN)1 (P)1 + Phosphatidylethanolamine => (GlcN)1 (Ino(acyl)-P)1 (Man)4 (EtN)2 (P)2. Phosphatidylethanolamine + G00140 <=> 1,2-Diacyl-sn-glycerol + G00141 (R05923, EC 2.7.-.-). Catalysed by GPI ethanolamine phosphate transferase 2/3 subunit F: PIG-F; GPI ethanolamine phosphate transferase 3 subunit O: PIG-O.
- (GlcN)1 (Ino(acyl)-P)1 (Man)4 (EtN)2 (P)2 + Phosphatidylethanolamine => (GlcN)1 (Ino(acyl)-P)1 (Man)4 (EtN)3 (P)3. Phosphatidylethanolamine + G00141 <=> 1,2-Diacyl-sn-glycerol + G00151 (R05924, EC 2.7.-.-). Catalysed by GPI ethanolamine phosphate transferase 2/3 subunit F: PIG-F; ethanolamine phosphate transferase 2 subunit G: PIG-G.
- C22972 => Hexadecanoic acid + C22966. C22972 + H2O <=> C22966 + Hexadecanoic acid (R12687, EC 3.-.-.-). Catalysed by GPI inositol-deacylase: PGAP1.
- C22966 => C22967. C22966 + H2O <=> C22967 + Unsaturated fatty acid (R13395, EC 3.1.1.-). Catalysed by post-GPI attachment to proteins factor 3: PGAP3.

## Other genes on the map
- GAA1 (108618209): glycosylphosphatidylinositol anchor attachment 1 protein [K05289]
- PIG-K (108618291): putative GPI-anchor transamidase [K05290]
- PIG-T (108617888): GPI transamidase component PIG-T [K05292]
- PIG-U (108611133): phosphatidylinositol glycan anchor biosynthesis class U protein [K05293]

This pathway is Glycosylphosphatidylinositol (GPI)-anchor biosynthesis - Drosophila arizonae.
KEGG pathway daz00563
Class: Metabolism > Glycan biosynthesis and metabolism

## Modules complete in this genome
- GPI-anchor remodeling (M00983)
